Citric acid cycle in Oxalobacter formigenes HOxBLS
Subsystem of AGORA2 Oxalobacter formigenes HOxBLS, a genome-scale metabolic model of Oxalobacter formigenes HOxBLS, version 2.01. It holds 11 reactions and 9 genes.
Reactions are grouped by the subsystem they have in other AGORA2 strains.

reaction | equation | compartment | EC | gene rule | PMID
ACONTa: aconitase (half-reaction A, Citrate hydro-lyase) | Citrate <=> cis-Aconitate + H2O | cytoplasm | 4.2.1.3 | 556268.6.peg.100 | -
ACONTb: aconitase (half-reaction B, Isocitrate hydro-lyase) | cis-Aconitate + H2O <=> Isocitrate | cytoplasm | 4.2.1.3 | 556268.6.peg.100 | -
ICDHxi: isocitrate dehydrogenase NAD irreversible | Isocitrate + NAD+ => 2-Oxoglutarate + CO2 + NADH | cytoplasm | - | - | -
ICDHyr: isocitrate dehydrogenase (NADP) | Isocitrate + NADP+ <=> 2-Oxoglutarate + CO2 + NADPH | cytoplasm | 1.1.1.42 | - | -
r0163c: 2-oxoglutarate dehydrogenase | 2-Oxoglutarate + H+ + Thiamine diphosphate => 3-Carboxy-1-hydroxypropyl-ThPP + CO2 | cytoplasm | 1.2.4.2 | 556268.6.1359_13.peg or 556268.6.1360_12.peg or 556268.6.1361_11.peg | -
3CARLPDH: 3-Carboxy-1-hydroxypropyl-ThPP:lipoamide | 3-Carboxy-1-hydroxypropyl-ThPP + lipoamide <=> S-Succinyldihydrolipoamide + Thiamine diphosphate | cytoplasm | 1.2.4.2 | 556268.6.1359_13.peg or 556268.6.1360_12.peg or 556268.6.1361_11.peg | -
FUM: Fumarase | Fumarate + H2O <=> L-malate | cytoplasm | 4.2.1.2 | 556268.6.778_34.peg | -
OAASr: Oxaloacetate synthase, reversible | Citrate + CoA + H+ <=> Acetyl-CoA + H2O + Oxaloacetate | cytoplasm | 2.3.3.1, 2.3.3.3, 4.1.3.7 | 556268.6.1394.peg | -
PC: pyruvate carboxylase | ATP + Bicarbonate + Pyruvate => ADP + H+ + Oxaloacetate + phosphate | cytoplasm | 6.4.1.1 | 556268.6.peg.2143 | -
SUCOAS: succinyl-CoA synthetase (ADP-forming) | ATP + CoA + Succinate <=> ADP + phosphate + Succinyl-CoA | cytoplasm | 6.2.1.5 | 556268.6.1939_20.peg or 556268.6.1940_21.peg | -
r0556ci: succinyl-CoA:enzyme N6-(dihydrolipoyl)lysine S-succinyltransferase, irreversible | dihydrolipoamide + Succinyl-CoA => S-Succinyldihydrolipoamide + CoA | cytoplasm | - | 556268.6.1359_13.peg or 556268.6.1360_12.peg or 556268.6.1361_11.peg | -